Organism: Endobacter medicaginis. Proteins placed by automatic annotation (unreviewed entries).

Sub-pathway: L-tryptophan from chorismate
Step 1 of 5: anthranilate synthase (EC 4.1.3.27). Genes: trpE (FHR90_000551, A0A839USH8)
  chorismate + L-glutamine = anthranilate + pyruvate + L-glutamate + H(+) [RHEA:21732]
Step 2 of 5: anthranilate phosphoribosyltransferase (EC 2.4.2.18). Genes: trpD (FHR90_000547, A0A839UWI4)
  N-(5-phospho-beta-D-ribosyl)anthranilate + diphosphate = 5-phospho-alpha-D-ribose 1-diphosphate + anthranilate [RHEA:11768]
Step 3 of 5: phosphoribosylanthranilate isomerase (EC 5.3.1.24). Genes: trpF (FHR90_000042, A0A839UR02)
  N-(5-phospho-beta-D-ribosyl)anthranilate = 1-(2-carboxyphenylamino)-1-deoxy-D-ribulose 5-phosphate [RHEA:21540]
Step 4 of 5: indole-3-glycerol-phosphate synthase (EC 4.1.1.48). Genes: trpC (FHR90_000546, A0A839UZB9)
  1-(2-carboxyphenylamino)-1-deoxy-D-ribulose 5-phosphate + H(+) = (1S,2R)-1-C-(indol-3-yl)glycerol 3-phosphate + CO2 + H2O [RHEA:23476]
Step 5 of 5: tryptophan synthase (EC 4.2.1.20). Genes: trpA (FHR90_000051, A0A839UU86), trpB (FHR90_000050, A0A850NS50)
  (1S,2R)-1-C-(indol-3-yl)glycerol 3-phosphate + L-serine = D-glyceraldehyde 3-phosphate + L-tryptophan + H2O [RHEA:10532]

Pathway: L-tryptophan biosynthesis (amino-acid biosynthesis) in Endobacter medicaginis.
